Peptidoglycan biosynthesis in Thermosulfidibacter takaii ABI70S6

Class: Cell wall biogenesis. Proteins placed by automatic annotation (unreviewed entries).

Member: D-alanine--D-alanine ligase (EC 6.3.2.4). Genes: ddl (TST_1048, A0A0S3QU32)
  2 D-alanine + ATP = D-alanyl-D-alanine + ADP + phosphate + H(+) [RHEA:11224]
Member: UDP-N-acetylmuramate dehydrogenase (EC 1.3.1.98). Genes: murB (TST_1049, A0A0S3QU36)
  UDP-N-acetyl-alpha-D-muramate + NADP(+) = UDP-N-acetyl-3-O-(1-carboxyvinyl)-alpha-D-glucosamine + NADPH + H(+) [RHEA:12248]
Member: UDP-N-acetylmuramoyl-L-alanine--D-glutamate ligase (EC 6.3.2.9). Genes: murD (TST_1052, A0A0S3QU49)
  UDP-N-acetyl-alpha-D-muramoyl-L-alanine + D-glutamate + ATP = UDP-N-acetyl-alpha-D-muramoyl-L-alanyl-D-glutamate + ADP + phosphate + H(+) [RHEA:16429]
Member: UDP-N-acetylglucosamine 1-carboxyvinyltransferase (EC 2.5.1.7). Genes: murA (TST_1752, A0A0S3QW40)
  phosphoenolpyruvate + UDP-N-acetyl-alpha-D-glucosamine = UDP-N-acetyl-3-O-(1-carboxyvinyl)-alpha-D-glucosamine + phosphate [RHEA:18681]
Member: UDP-N-acetylmuramate--L-alanine ligase (EC 6.3.2.8). Genes: murC (TST_1050, A0A0S3QU41)
  UDP-N-acetyl-alpha-D-muramate + L-alanine + ATP = UDP-N-acetyl-alpha-D-muramoyl-L-alanine + ADP + phosphate + H(+) [RHEA:23372]
Member: UDP-N-acetylmuramoyl-L-alanyl-D-glutamate--2,6-diaminopimelate ligase (EC 6.3.2.13). Genes: murE (TST_1055, A0A0S3QU46)
  UDP-N-acetyl-alpha-D-muramoyl-L-alanyl-D-glutamate + meso-2,6-diaminopimelate + ATP = UDP-N-acetyl-alpha-D-muramoyl-L-alanyl-gamma-D-glutamyl-meso-2,6-diaminopimelate + ADP + phosphate + H(+) [RHEA:23676]
Member: UDP-N-acetylmuramoyl-tripeptide--D-alanyl-D-alanine ligase (EC 6.3.2.10). Genes: murF (TST_1054, A0A0S3QU39)
  D-alanyl-D-alanine + UDP-N-acetyl-alpha-D-muramoyl-L-alanyl-gamma-D-glutamyl-meso-2,6-diaminopimelate + ATP = UDP-N-acetyl-alpha-D-muramoyl-L-alanyl-gamma-D-glutamyl-meso-2,6-diaminopimeloyl-D-alanyl-D-alanine + ADP + phosphate + H(+) [RHEA:28374]
Member: phospho-N-acetylmuramoyl-pentapeptide-transferase (EC 2.7.8.13). Genes: mraY (TST_1053, A0A0S3QU53)
  UDP-N-acetyl-alpha-D-muramoyl-L-alanyl-gamma-D-glutamyl-meso-2,6-diaminopimeloyl-D-alanyl-D-alanine + di-trans,octa-cis-undecaprenyl phosphate = di-trans,octa-cis-undecaprenyl diphospho-N-acetyl-alpha-D-muramoyl-L-alanyl-D-glutamyl-meso-2,6-diaminopimeloyl-D-alanyl-D-alanine + UMP [RHEA:28386]
Member: undecaprenyldiphospho-muramoylpentapeptide beta-N-acetylglucosaminyltransferase (EC 2.4.1.227). Genes: murG (TST_1051, A0A0S3QU43)
  di-trans,octa-cis-undecaprenyl diphospho-N-acetyl-alpha-D-muramoyl-L-alanyl-D-glutamyl-meso-2,6-diaminopimeloyl-D-alanyl-D-alanine + UDP-N-acetyl-alpha-D-glucosamine = di-trans,octa-cis-undecaprenyl diphospho-[N-acetyl-alpha-D-glucosaminyl-(1->4)]-N-acetyl-alpha-D-muramoyl-L-alanyl-D-glutamyl-meso-2,6-diaminopimeloyl-D-alanyl-D-alanine + UDP + H(+) [RHEA:31227]
Other members. Genes: mviN (TST_0623, A0A0S3QSY0)
